Target: Tmc1
Organism: Mus musculus (translated from human by orthology)
Identifier: Q8R4P5
Protein name: Transmembrane channel-like protein 1

Regulation collected from pathway and interaction resources:
1. Pcdh15 activates Tmc1 [SIGNOR; PMID 25114259]